Organism: Gossypium anomalum. Proteins placed by automatic annotation (unreviewed entries).

Sub-pathway: 7,8-dihydroneopterin triphosphate from GTP
Step 1 of 1: GTP cyclohydrolase I (EC 3.5.4.16). Genes: CXB51_027479 (A0A8J5XWS9)
  GTP + H2O = 7,8-dihydroneopterin 3'-triphosphate + formate + H(+) [RHEA:17473]

Not placed at a step:
Other members. Genes: CXB51_021400 (A0A8J6CVU2)

Pathway: 7,8-dihydroneopterin triphosphate biosynthesis (cofactor biosynthesis) in Gossypium anomalum.
